A KEGG organism pathway
Organism: Arthrobacter alpinus A3 (Prokaryotes > Bacteria > Actinomycetota > Arthrobacter)
Derived from the reference map by orthology, which does not show that the pathway is active here.

Reactions
- Dhurrin => (S)-4-Hydroxymandelonitrile. Dhurrin + H2O <=> (S)-4-Hydroxymandelonitrile + beta-D-Glucose (R10035, EC 3.2.1.21). Catalysed by beta-glucosidase: MB46_14520; beta-glucosidase: MB46_06310, MB46_10975.
- Glycine <=> L-Serine. 5,10-Methylenetetrahydrofolate + Glycine + H2O <=> Tetrahydrofolate + L-Serine (R00945, EC 2.1.2.1). Catalysed by glycine hydroxymethyltransferase: MB46_01840, MB46_12250.
- Prunasin => Mandelonitrile. Prunasin + H2O <=> Mandelonitrile + D-Glucose (R02558, EC 3.2.1.21). Catalysed by beta-glucosidase: MB46_14520; beta-glucosidase: MB46_06310, MB46_10975.
- Amygdalin => Prunasin. Prunasin + D-Glucose <=> Amygdalin + H2O (R02985, EC 3.2.1.21). Catalysed by beta-glucosidase: MB46_14520; beta-glucosidase: MB46_06310, MB46_10975.
- Lotaustralin => (2R)-2-Hydroxy-2-methylbutanenitrile. Lotaustralin + H2O <=> (2R)-2-Hydroxy-2-methylbutanenitrile + beta-D-Glucose (R10039, EC 3.2.1.21). Catalysed by beta-glucosidase: MB46_14520; beta-glucosidase: MB46_06310, MB46_10975.
- Linamarin => Acetone cyanohydrin. Linamarin + H2O <=> Acetone cyanohydrin + beta-D-Glucose (R10040, EC 3.2.1.21). Catalysed by beta-glucosidase: MB46_14520; beta-glucosidase: MB46_06310, MB46_10975.

Name of this pathway: Cyanoamino acid metabolism - Arthrobacter alpinus A3
KEGG pathway arw00460
Class: Metabolism > Metabolism of other amino acids
